Protein lipoylation via endogenous pathway in Methylobacterium gnaphalii

Class: Protein modification. Proteins placed by automatic annotation (unreviewed entries).

Sub-pathway: protein N(6)-(lipoyl)lysine from octanoyl-[acyl-carrier-protein]
Step 1 of 2: lipoyl(octanoyl) transferase (EC 2.3.1.181). Genes: lipB (MGN01_17350, A0A512JIV6)
  octanoyl-[ACP] + L-lysyl-[protein] = N(6)-octanoyl-L-lysyl-[protein] + holo-[ACP] + H(+) [RHEA:17665]
Step 2 of 2: lipoyl synthase (EC 2.8.1.8). Genes: lipA2 (MGN01_16080, A0A512JIL4)
  [[Fe-S] cluster scaffold protein carrying a second [4Fe-4S](2+) cluster] + N(6)-octanoyl-L-lysyl-[protein] + 2 oxidized [2Fe-2S]-[ferredoxin] + 2 S-adenosyl-L-methionine + 4 H(+) = [[Fe-S] cluster scaffold protein] + N(6)-[(R)-dihydrolipoyl]-L-lysyl-[protein] + 4 Fe(3+) + 2 hydrogen sulfide + 2 5'-deoxyadenosine + 2 L-methionine + 2 reduced [2Fe-2S]-[ferredoxin] [RHEA:16585]
